16S rRNA modification in Bosea vaviloviae Vaf18

Genome GCF_001741865.1 (Alphaproteobacteria); 11 of 16 orthologous groups present.

- RsmA, 16S rRNA A1518 and A1519 N6-dimethyltransferase RsmA/KsgA/DIM1 (COG0030; EC 2.1.1.182): BHK69_RS20360 (WP_069691688.1, 282 aa)
  adenosine(1518)/adenosine(1519) in 16S rRNA + 4 S-adenosyl-L-methionine = N(6)-dimethyladenosine(1518)/N(6)-dimethyladenosine(1519) in 16S rRNA + 4 S-adenosyl-L-homocysteine + 4 H(+)
- RsmB, 16S rRNA C967 or C1407 C5-methylase, RsmB/RsmF family (COG0144; EC 2.1.1.176): BHK69_RS04130 (WP_083269116.1, 459 aa), BHK69_RS18370 (WP_069691352.1, 432 aa)
  cytidine(967) in 16S rRNA + S-adenosyl-L-methionine = 5-methylcytidine(967) in 16S rRNA + S-adenosyl-L-homocysteine + H(+)
- RsmD, 16S rRNA G966 N2-methylase RsmD (COG0742; EC 2.1.1.171): BHK69_RS10760 (WP_069690095.1, 186 aa)
  guanosine(966) in 16S rRNA + S-adenosyl-L-methionine = N(2)-methylguanosine(966) in 16S rRNA + S-adenosyl-L-homocysteine + H(+)
- RsmE, 16S rRNA U1498 N3-methylase RsmE (COG1385; EC 2.1.1.193): BHK69_RS10880 (WP_069690115.1, 253 aa)
  uridine(1498) in 16S rRNA + S-adenosyl-L-methionine = N(3)-methyluridine(1498) in 16S rRNA + S-adenosyl-L-homocysteine + H(+)
- RsmG, 16S rRNA G527 N7-methylase RsmG (COG0357; EC 2.1.1.170): BHK69_RS04590 (WP_069689077.1, 215 aa)
  guanosine(527) in 16S rRNA + S-adenosyl-L-methionine = N(7)-methylguanosine(527) in 16S rRNA + S-adenosyl-L-homocysteine
- RmsH, 16S rRNA C1402 N4-methylase RsmH (COG0275; EC 2.1.1.199): BHK69_RS25275 (WP_069692515.1, 346 aa)
  cytidine(1402) in 16S rRNA + S-adenosyl-L-methionine = N(4)-methylcytidine(1402) in 16S rRNA + S-adenosyl-L-homocysteine + H(+)
- RsmI, 16S rRNA C1402 (ribose-2'-O) methylase RsmI (COG0313; EC 2.1.1.198): BHK69_RS08580 (WP_069689730.1, 303 aa)
  cytidine(1402) in 16S rRNA + S-adenosyl-L-methionine = 2'-O-methylcytidine(1402) in 16S rRNA + S-adenosyl-L-homocysteine + H(+)
- RimM, 16S rRNA maturation factor RimM (COG0806): BHK69_RS26410 (WP_069692702.1, 174 aa)
- RsuA, 16S rRNA U516 or 23S rRNA U2605 pseudouridylate synthase RsuA (COG1187; EC 5.4.99.19): BHK69_RS10765 (WP_069693555.1, 561 aa)
  uridine(516) in 16S rRNA = pseudouridine(516) in 16S rRNA
- YbeY, 16S rRNA maturation RNase YbeY (COG0319): BHK69_RS04805 (WP_244548397.1, 189 aa)
- RlmE, 16S rRNA U1369 methylase RlmE/FtsJ (COG0293): BHK69_RS21855 (WP_069691935.1, 244 aa)
Not found in this genome: RsmC (COG2813), IMP4 (COG2136), Nop10 (COG2260), Tsr3 (COG2042), GAR1 (COG3277)
